# Amino acid metabolism > biosynthesis > shikimate family > tryptophan > indole-3-glycerol phosphate synthase

Organism: Vaccinium macrocarpon
Source: MapMan bin assignment (PLAZA 5.0)

Genes assigned to this bin (1):
- vmacro09477

Identifier: 4.1.5.3.4
Parent bin: Amino acid metabolism > biosynthesis > shikimate family > tryptophan
